MapMan bin: Cell cycle organisation > organelle division > plastid division > peptidoglycan system > UDP-N-acetylmuramic acid pentapeptide formation
Species: Hordeum vulgare
Database: MapMan bin assignment (PLAZA 5.0)
Identifier: 13.6.1.8.2
Parent bin: Cell cycle organisation > organelle division > plastid division > peptidoglycan system
Child terms with annotated genes: Cell cycle organisation > organelle division > plastid division > peptidoglycan system > UDP-N-acetylmuramic acid pentapeptide formation > enzyme MurE (1); Cell cycle organisation > organelle division > plastid division > peptidoglycan system > UDP-N-acetylmuramic acid pentapeptide formation > D-alanine:D-alanine ligase (DDL) (1)

Cell cycle organisation > organelle division > plastid division > peptidoglycan system > UDP-N-acetylmuramic acid pentapeptide formation > enzyme MurE (1):
Horvu_MOREX_1H01G339300

Cell cycle organisation > organelle division > plastid division > peptidoglycan system > UDP-N-acetylmuramic acid pentapeptide formation > D-alanine:D-alanine ligase (DDL) (1):
- Horvu_MOREX_2H01G097700
